One subsystem of EMBL GEMs Photobacterium ganghwense DSM 22954, a genome-scale metabolic model of Photobacterium ganghwense DSM 22954: 4 reactions and 2 genes.
The model file names no subsystems; reactions are grouped by the subsystem or pathway that their identifiers have in BiGG, VMH, KEGG or MetaCyc, so a group may be only a fragment of its pathway.

- CoA + H2O → 2 H+ + Pantetheine 4'-phosphate + Adenosine 3',5'-bisphosphate in the cytosol. Acyl Carrier Protein Synthase (EC 3.6.1.-), encoded by WP_053061731.1.
- 4-Amino-5-hydroxymethyl-2-methylpyrimidine + CTP → 4-Amino-2-methyl-5-phosphomethylpyrimidine + CDP + H+ in the cytosol. Hydroxymethylpyrimidine kinase (CTP), encoded by WP_047885954.1.
- 4-Amino-5-hydroxymethyl-2-methylpyrimidine + UTP → 4-Amino-2-methyl-5-phosphomethylpyrimidine + H+ + UDP in the cytosol. Hydroxymethylpyrimidine kinase (UTP), encoded by WP_047885954.1.
- 4-Amino-5-hydroxymethyl-2-methylpyrimidine + GTP → 4-Amino-2-methyl-5-phosphomethylpyrimidine + GDP + H+ in the cytosol. Hydroxymethylpyrimidine kinase (GTP), encoded by WP_047885954.1.

Genes: WP_053061731.1, WP_047885954.1

Subsystem: Vitamins and Cofactor Biosynthesis